Urea degradation in [Actinobacillus] rossii

Class: Nitrogen metabolism. Proteins placed by automatic annotation (unreviewed entries).

Sub-pathway: CO(2) and NH(3) from urea (urease route)
Step 1 of 1: urease (EC 3.5.1.5). Genes: ureC (NCTC10801_02603, A0A380U3X6), ureA (NCTC10801_02605, A0A380U584), ureB (NCTC10801_02604, A0A380U5W6)
  urea + 2 H2O + H(+) = hydrogencarbonate + 2 NH4(+) [RHEA:20557]
